One subsystem of 2591848.3 (emmamglass/ProbioticsAndWomensHealth), a genome-scale metabolic model of Tsukamurella sputi: 6 reactions and 1 gene.
The model file names no subsystems; reactions are grouped by the subsystem or pathway that their identifiers have in BiGG, VMH, KEGG or MetaCyc, so a group may be only a fragment of its pathway.
Gene identifiers with a prefix, such as tsm:ASU32_15870, appear to be sequence matches in KEGG and can belong to other species.

1. 2-(2'-methylthio)ethylmalate hydroxymutase, EC 5.4.4.-
   2-(2'-Methylthio)ethylmalate <-> 3-(2'-Methylthio)ethylmalate  (cytosol)
   Genes: tsm:ASU32_15870

2. 2-(3'-methylthio)heptylmalate hydroxymutase, EC 5.4.4.-
   2-(7'-Methylthio)heptylmalate <-> 3-(7'-Methylthio)heptylmalate  (cytosol)
   Genes: tsm:ASU32_15870

3. 2-(3'-methylthio)butylmalate hydroxymutase, EC 5.4.4.-
   2-(4'-Methylthio)butylmalate <-> 3-(4'-Methylthio)butylmalate  (cytosol)
   Genes: tsm:ASU32_15870

4. 2-(3'-methylthio)pentylmalate hydroxymutase, EC 5.4.4.-
   2-(5'-Methylthio)pentylmalate <-> 3-(5'-Methylthio)pentylmalate  (cytosol)
   Genes: tsm:ASU32_15870

5. 2-(3'-methylthio)hexylmalate hydroxymutase, EC 5.4.4.-
   2-(6'-Methylthio)hexylmalate <-> 3-(6'-Methylthio)hexylmalate  (cytosol)
   Genes: tsm:ASU32_15870

6. 2-(3'-methylthio)propylmalate hydroxymutase, EC 5.4.4.-
   2-(3'-Methylthio)propylmalate <-> 3-(3'-Methylthio)propylmalate  (cytosol)
   Genes: tsm:ASU32_15870

Subsystem: Glucosinolate biosynthesis